# Cell cycle organisation > mitosis and meiosis > meiotic recombination > meiotic exit > meiotic exit regulator (MS5/TDM1)

Organism: Gossypium hirsutum
Source: MapMan bin assignment (PLAZA 5.0)

Genes assigned to this bin (6):
- Gohir.A05G111000
- Gohir.D11G180900
- Gohir.A11G173700
- Gohir.D05G111400
- Gohir.D11G180800
- Gohir.A11G173800

Identifier: 13.3.5.6.1
Parent bin: Cell cycle organisation > mitosis and meiosis > meiotic recombination > meiotic exit
